EMBL GEMs Oceanobacillus rekensis PT 11: Galactose metabolism
Organism: Oceanobacillus rekensis PT 11
4 reactions and 2 genes.
The model file names no subsystems; reactions are grouped by the subsystem or pathway that their identifiers have in BiGG, VMH, KEGG or MetaCyc, so a group may be only a fragment of its pathway.

reaction | equation | compartment | EC | gene rule | PMID
GALT: Galactose 1 phosphate uridylyltransferase | Alpha-D-Galactose 1-phosphate + H+ + UTP <=> Diphosphate + UDPgalactose | cytosol | 2.7.7.64 | WP_087974250.1 | -
RAFGH: Raffinose galactohydrolase | H2O + Raffinose => D-Galactose + Sucrose | cytosol | 3.2.1.22 | WP_087974257.1 | -
GLCAASE3: Beta-glucuronidase (tryptophanyl) | H2O + Tryptophanyl-beta-D-glucuronide => D-Glucuronate + H+ + L-Tryptophan | cytosol | - | - | -
GLCURT: Glucuronosyltransferase (tryptophanyl) | L-Tryptophan + UDP-D-glucuronate <=> UDP + Tryptophanyl-beta-D-glucuronide | cytosol | - | - | -